16bestgem Fucus serratus MALE: UMP biosynthesis II
Organism: Fucus serratus
5 reactions and 18 genes.

reaction | equation | compartment | EC | gene rule | PMID
CARBPSYN-RXN: Carbon-dioxide:L-glutamine amido-ligase (ADP-forming, | 2 ATP + L-glutamine + hydrogencarbonate + H2O → L-glutamate + carbamoyl phosphate + 2 ADP + phosphate + 2 H+ | cytosol | - | (F_serratus_M_contig301_9777_1) or (F_serratus_M_contig1307_2304_1) or (F_serratus_M_contig220_6846_1) or (F_serratus_M_contig1108_1011_1) or (F_serratus_M_contig720_18451_1 and F_serratus_M_contig4148_12817_1 and F_serratus_M_contig281_9037_1 and F_serratus_M_contig4016_12492_1 and F_serratus_M_contig720_18450_1 and F_serratus_M_contig1528_3628_1 and F_serratus_M_contig1745_4721_1 and F_serratus_M_contig235_7431_1 and F_serratus_M_contig5413_15540_1 and F_serratus_M_contig281_9048_1) or (F_serratus_M_contig661_17606_1) | -
ASPCARBTRANS-RXN: Carbamoyl-phosphate:L-aspartate carbamoyltransferase | L-aspartate + carbamoyl phosphate ⇌ H+ + N-carbamoyl-L-aspartate + phosphate | cytosol | - | (F_serratus_M_contig1307_2304_1) or (F_serratus_M_contig301_9777_1) or (F_serratus_M_contig661_17606_1) | -
DIHYDROOROT-RXN: (S)-Dihydroorotate amidohydrolase | (S)-dihydroorotate + H2O ⇌ H+ + N-carbamoyl-L-aspartate | cytosol | - | (F_serratus_M_contig519_15207_1) or (F_serratus_M_contig1307_2304_1) or (F_serratus_M_contig301_9777_1) or (F_serratus_M_contig661_17606_1) | -
OROPRIBTRANS-RXN: Orotidine-5'-phosphate:pyrophosphate phosphoribosyltransferase | orotidine 5'-phosphate + diphosphate ⇌ 5-phospho-α-D-ribose 1-diphosphate + orotate | cytosol | - | (F_serratus_M_contig5314_15392_1 and F_serratus_M_contig836_19737_1) or (F_serratus_M_contig836_19737_1) or (F_serratus_M_contig5314_15392_1) | -
OROTPDECARB-RXN: Orotidine-5'-phosphate carboxy-lyase | H+ + orotidine 5'-phosphate → CO2 + UMP | cytosol | - | (F_serratus_M_contig5314_15392_1) or (F_serratus_M_contig836_19737_1) or (F_serratus_M_contig5314_15392_1 and F_serratus_M_contig836_19737_1) | -

Genes: F_serratus_M_contig1307_2304_1, F_serratus_M_contig301_9777_1, F_serratus_M_contig661_17606_1, F_serratus_M_contig220_6846_1, F_serratus_M_contig1108_1011_1, F_serratus_M_contig720_18451_1, F_serratus_M_contig4148_12817_1, F_serratus_M_contig281_9037_1, F_serratus_M_contig4016_12492_1, F_serratus_M_contig720_18450_1, F_serratus_M_contig1528_3628_1, F_serratus_M_contig1745_4721_1, F_serratus_M_contig235_7431_1, F_serratus_M_contig5413_15540_1, F_serratus_M_contig281_9048_1, F_serratus_M_contig519_15207_1, F_serratus_M_contig5314_15392_1, F_serratus_M_contig836_19737_1